L-arginine biosynthesis in Pusillimonas minor

Class: Amino-acid biosynthesis. Proteins placed by automatic annotation (unreviewed entries).

Sub-pathway: N(2)-acetyl-L-ornithine from L-glutamate
Step 1 of 4: amino-acid N-acetyltransferase (EC 2.3.1.1). Genes: argA (GTU67_13110, A0A842HPI6)
  L-glutamate + acetyl-CoA = N-acetyl-L-glutamate + CoA + H(+) [RHEA:24292]
Step 1 of 4: amino-acid N-acetyltransferase (EC 2.3.1.1); glutamate N-acetyltransferase (EC 2.3.1.35). Genes: argJ (GTU67_12625, A0A842HR57)
  L-glutamate + acetyl-CoA = N-acetyl-L-glutamate + CoA + H(+) [RHEA:24292]
  N(2)-acetyl-L-ornithine + L-glutamate = N-acetyl-L-glutamate + L-ornithine [RHEA:15349]
Step 2 of 4: acetylglutamate kinase (EC 2.7.2.8). Genes: argB (GTU67_12275, A0A842HS94)
  N-acetyl-L-glutamate + ATP = N-acetyl-L-glutamyl 5-phosphate + ADP [RHEA:14629]
Step 3 of 4: N-acetyl-gamma-glutamyl-phosphate reductase (EC 1.2.1.38). Genes: argC (GTU67_12845, A0A842HR54)
  N-acetyl-L-glutamate 5-semialdehyde + phosphate + NADP(+) = N-acetyl-L-glutamyl 5-phosphate + NADPH + H(+) [RHEA:21588]
Step 4 of 4: acetylornithine transaminase (EC 2.6.1.11). Genes: argD (GTU67_03795, A0A842HL85)
  N(2)-acetyl-L-ornithine + 2-oxoglutarate = N-acetyl-L-glutamate 5-semialdehyde + L-glutamate [RHEA:18049]

Sub-pathway: carbamoyl phosphate from bicarbonate
Step 1 of 1: carbamoyl-phosphate synthase (glutamine-hydrolyzing) (EC 6.3.5.5). Genes: carA (GTU67_10860, A0A842HQ07)
  hydrogencarbonate + L-glutamine + 2 ATP + H2O = carbamoyl phosphate + L-glutamate + 2 ADP + phosphate + 2 H(+) [RHEA:18633]
  L-glutamine + H2O = L-glutamate + NH4(+) [RHEA:15889]
Step 1 of 1: carbamoyl-phosphate synthase (glutamine-hydrolyzing) (EC 6.3.5.5); carbamoyl-phosphate synthase (ammonia) (EC 6.3.4.16). Genes: carB (GTU67_10865, A0A842HRZ1)
  hydrogencarbonate + L-glutamine + 2 ATP + H2O = carbamoyl phosphate + L-glutamate + 2 ADP + phosphate + 2 H(+) [RHEA:18633]
  hydrogencarbonate + NH4(+) + 2 ATP = carbamoyl phosphate + 2 ADP + phosphate + 2 H(+) [RHEA:18029]

Sub-pathway: L-arginine from L-ornithine and carbamoyl phosphate
Step 1 of 3: ornithine carbamoyltransferase (EC 2.1.3.3). Genes: argF (GTU67_10065, A0A842HPQ7)
  carbamoyl phosphate + L-ornithine = L-citrulline + phosphate + H(+) [RHEA:19513]
Step 2 of 3: argininosuccinate synthase (EC 6.3.4.5). Genes: argG (GTU67_10070, A0A842HQY8)
  L-citrulline + L-aspartate + ATP = 2-(N(omega)-L-arginino)succinate + AMP + diphosphate + H(+) [RHEA:10932]
Step 3 of 3: argininosuccinate lyase (EC 4.3.2.1). Genes: argH (GTU67_05380, A0A842HM62)
  2-(N(omega)-L-arginino)succinate = fumarate + L-arginine [RHEA:24020]
